Chromatin organisation > nucleosome remodeling > ISWI chromatin remodeling complexes > ISWI-CDM complex
Actinidia chinensis, MapMan bin assignment (PLAZA 5.0)

Identifier: 12.4.2.2
Parent bin: Chromatin organisation > nucleosome remodeling > ISWI chromatin remodeling complexes
Child terms with annotated genes: Chromatin organisation > nucleosome remodeling > ISWI chromatin remodeling complexes > ISWI-CDM complex > component DDP (6); Chromatin organisation > nucleosome remodeling > ISWI chromatin remodeling complexes > ISWI-CDM complex > component MSI3 (1)

Chromatin organisation > nucleosome remodeling > ISWI chromatin remodeling complexes > ISWI-CDM complex > component DDP (6):
- Actinidia00821
- Actinidia03681
- Actinidia06936
- Actinidia07206
- Actinidia16356
- Actinidia24175

Chromatin organisation > nucleosome remodeling > ISWI chromatin remodeling complexes > ISWI-CDM complex > component MSI3 (1):
Actinidia23582
